One subsystem of 9785 (GEMsforTrophicLevels), a genome-scale metabolic model of Loxodonta africana: 40 reactions and 70 genes.

reaction | equation | compartment | EC | gene rule | PMID
HMR_3905 | ethanol + NAD+ → acetaldehyde + H+ + NADH | cytosol | 1.1.1.1, 1.1.1.71 | LOC100670136 or ADHFE1 or LOC100673473 or PTGR3 or LOC100658488 or LOC100657356 | 10868354, 12491384, 12818203, 14674758, 15289102, 15299346, 15327949, 15682493, 15713978
HMR_4283 | acetaldehyde + H2O + NADP+ → acetate + 2 H+ + NADPH | cytosol | 1.2.1.5 | ENSLAFG00000002913 or ALDH1A3 or ENSLAFG00000016203 | 16411662, 2060039, 7779080, 8155713, 8605195, 9228057
HMR_4097 | acetate + ATP + CoA → acetyl-CoA + AMP + PPi | cytosol | 6.2.1.1 | ACSS2 | 10843999, 11150295, 2884217, 4737256, 5995
HMR_4133 | acetate + ATP + H+ → acetyl adenylate + PPi | cytosol | 6.2.1.1 | ACSS2 | 10843999, 14086739, 238571, 2901103
HMR_4108 | acetyl adenylate + CoA → acetyl-CoA + AMP + H+ | cytosol | 6.2.1.1 | ACSS2 | 10843999, 14086739, 238571, 2901103
HMR_3907 | ethanol + NADP+ → acetaldehyde + H+ + NADPH | cytosol | 1.1.1.2 | LOC100674073 | -
HMR_4137 | CoA + NAD+ + pyruvate → acetyl-CoA + CO2 + NADH | mitochondria | 1.2.4.1, 2.3.1.12, 1.8.1.4, 1.2.1.51 | DLD and PDHB and PDHA2 and DLAT and PDHX | 11079566, 2643922, 8548923, 2249846
HMR_4281 | H+ + NADH + pyruvate ⇌ L-lactate + NAD+ | peroxisome | 1.1.1.27 | LDHB or LDHAL6A or ENSLAFG00000008121 or LOC100668729 or UEVLD | 12042361, 17045662, 7449128, 9927705
HMR_8357 | acetaldehyde + H2O + NAD+ → acetate + 2 H+ + NADH | mitochondria | 1.2.1.3 | ALDH3A2 or ALDH9A1 or ALDH2 or ALDH7A1 or ALDH1B1 | -
HMR_4099 | acetate + ATP + CoA → acetyl-CoA + AMP + PPi | mitochondria | 6.2.1.1 | ACSS3 or ACSS1 | 10843999, 11150295, 2884217, 4737256, 5995
HMR_4360 | H2O + methylglyoxal + NADP+ → 2 H+ + NADPH + pyruvate | cytosol | 1.2.1.49 | PTGR3 | 20958, 4383524, 4391087, 6014, 7107625, 7107626, 7144586, 7763257, 7993370
HMR_4388 | H+ + NADH + pyruvate ⇌ L-lactate + NAD+ | cytosol | 1.1.1.27 | LDHB or LDHAL6A or ENSLAFG00000008121 or LOC100668729 or UEVLD | 12042361, 17045662, 7449128, 9927705
HMR_4363 | 2-phospho-D-glycerate ⇌ H2O + PEP | cytosol | 4.2.1.11 | ENO2 or ENO1 or ENO3 | 3536714, 7357031
HMR_4358 | ADP + H+ + PEP → ATP + pyruvate | cytosol | 2.7.1.40 | HCN3 or PKLR or TMEM54 or PKM | 1009117, 7154942
HMR_4365 | 2-phospho-D-glycerate ⇌ 3-phospho-D-glycerate | cytosol | 5.4.2.11 | BPGM or PGAM2 or ENSLAFG00000026429 | 2840859, 6322090, 9688259
HMR_4368 | 1,3-bisphospho-D-glycerate + ADP ⇌ 3-phospho-D-glycerate + ATP | cytosol | 2.7.2.3 | LOC100677406 or PGK2 or PGK1 | 367367, 4203909
HMR_4370 | 1,3-bisphospho-D-glycerate + H2O → 3-phospho-D-glycerate + H+ + Pi | cytosol | 3.6.1.7 | ACYP1 or ACYP2 | -
HMR_4371 | 1,3-bisphospho-D-glycerate → 2,3-bisphospho-D-glycerate + H+ | cytosol | 5.4.2.1, 5.4.2.4 | BPGM or PGAM2 or ENSLAFG00000026429 | -
HMR_4372 | 2,3-bisphospho-D-glycerate + H2O → 3-phospho-D-glycerate + Pi | cytosol | 3.1.3.13 | BPGM | -
HMR_4373 | 1,3-bisphospho-D-glycerate + H+ + NADH ⇌ GAP + NAD+ + Pi | cytosol | 1.2.1.12 | GAPDHS | 12027953, 14993695, 3370218, 7144574
HMR_4375 | DHAP + GAP ⇌ fructose-1,6-bisphosphate | cytosol | 4.1.2.13 | ALDOB or ALDOC or ALDOA | 10641038, 10797566, 12417303, 12676688, 1392515, 2752067
HMR_4377 | fructose-1,6-bisphosphate + H2O → fructose-6-phosphate + Pi | cytosol | 3.1.3.11 | FBP2 or FBP1 | 15295071, 214743, 3032541
HMR_4379 | ATP + fructose-6-phosphate → ADP + fructose-1,6-bisphosphate + H+ | cytosol | 2.7.1.11 | ENSLAFG00000009115 or PFKM or PFKL or ENSLAFG00000026436 | 12049998, 5667967
HMR_4301 | fructose-6-phosphate + UTP → fructose-1,6-bisphosphate + H+ + UDP | cytosol | 2.7.1.11 | CFAP410 or ENSLAFG00000009115 or PFKM or PFKL or ENSLAFG00000026436 | 11945275, 4276999
HMR_4381 | fructose-6-phosphate ⇌ glucose-6-phosphate | cytosol | 5.3.1.9 | GPI | 2272676, 2843500
HMR_4396 | glucose-1-phosphate ⇌ glucose-6-phosphate | cytosol | 5.4.2.2, 5.4.2.5, 5.4.2.6, 5.2.2.2 | PGM1 or PGM2 or PGM5 | 600270
Alpha-D-Glucose 6-Phosphate Ketol-Isomerase | beta-D-glucose-6-phosphate ⇌ glucose-6-phosphate | cytosol | 5.3.1.9 | GPI | -
Beta-D-Glucose 6-Phosphate Ketol-Isomerase | beta-D-glucose-6-phosphate ⇌ fructose-6-phosphate | cytosol | 5.3.1.9 | GPI | -
HMR_4391 | DHAP ⇌ GAP | cytosol | 5.3.1.1 | TPI1 | 1168838, 15262334, 15522269, 1959537, 2339591
HMR_6410 | H+ + lipoamide + pyruvate → CO2 + S-acetyldihydrolipoamide | mitochondria | 1.2.4.1 | (PDHB and PDHA2) or PDHB | 18032470, 2323578, 2748588
HMR_6412 | CoA + S-acetyldihydrolipoamide → acetyl-CoA + dihydrolipoamide | mitochondria | 2.3.1.12 | (DLD and PDHB and DLAT) or (DLD and PDHB and PDHA2 and DLAT) | 12108679, 14741190
HMR_7745 | beta-D-glucose ⇌ glucose | cytosol | 5.1.3.3 | GALM | -
HMR_4394 | ATP + glucose → ADP + glucose-6-phosphate + H+ | cytosol | 2.7.1.1, 2.7.1.2, 2.7.1.147 | HKDC1 or ADPGK or HK2 or HK1 or GCK | 16906315, 7061426, 7150652, 8717435
HMR_7746 | ATP + beta-D-glucose → ADP + beta-D-glucose-6-phosphate + H+ | cytosol | 2.7.1.1, 2.7.1.2 | HKDC1 or HK2 or HK1 or GCK | -
HMR_7747 | ADP + beta-D-glucose → AMP + beta-D-glucose-6-phosphate + H+ | cytosol | 2.7.1.147 | ADPGK | -
HMR_8360 | ethanol + H2O2 → acetaldehyde + 2 H2O | peroxisome | 1.11.1.6 | CAT | -
Glycerol-3-Phosphate Dehydrogenase (FAD), Mitochondrial | FAD [mitochondria] + sn-glycerol-3-phosphate [cytosol] → DHAP [cytosol] + FADH2 [mitochondria] | several | 1.1.99.5 | GPD2 | 11385633, 8549872
HMR_4355 | DHAP + erythrose-4-phosphate → sedoheptulose-1,7-bisphosphate | cytosol | 4.1.2.13 | ALDOB or ALDOC or ALDOA | 10214945, 2198022, 4052378, 4084320, 6952783
HMR_4521 | glucose-6-phosphate + H2O → glucose + Pi | endoplasmic reticulum | 3.1.3.9 | G6PC3 or G6PC2 or G6PC1 | 12101013, 12485600, 1662952, 6291517, 6321405, 6935637
HMR_8652 | carbamoyl-phosphate + glucose → CO2 + glucose-6-phosphate + NH3 | endoplasmic reticulum | 3.1.3.9 | G6PC3 or G6PC2 or G6PC1 | -

Subsystem: Glycolysis / Gluconeogenesis